Pyruvate oxidation in Bernardetia litoralis DSM 6794

Genome GCF_000265505.1 (Bacteroidota); 3 of 10 orthologous groups present.

- AcoB, Pyruvate/2-oxoglutarate/acetoin dehydrogenase complex, dehydrogenase (E1) component, beta subunit (COG0022; EC 1.2.4.1): FLELI_RS00680 (WP_014796106.1, 326 aa), FLELI_RS03255 (WP_014796594.1, 815 aa), FLELI_RS18525 (WP_041264981.1, 660 aa)
  N(6)-[(R)-lipoyl]-L-lysyl-[protein] + pyruvate + H(+) = N(6)-[(R)-S(8)-acetyldihydrolipoyl]-L-lysyl-[protein] + CO2
- AceF, Pyruvate/2-oxoglutarate dehydrogenase complex, dihydrolipoamide acyltransferase (E2) component (COG0508; EC 2.3.1.12): FLELI_RS00565 (WP_014796083.1, 558 aa), FLELI_RS01075 (WP_014796178.1, 453 aa), FLELI_RS05695 (WP_014797063.1, 513 aa)
  N(6)-[(R)-dihydrolipoyl]-L-lysyl-[protein] + acetyl-CoA = N(6)-[(R)-S(8)-acetyldihydrolipoyl]-L-lysyl-[protein] + CoA
- AcoA, TPP-dependent pyruvate or acetoin dehydrogenase subunit alpha (COG1071; EC 1.2.4.1): FLELI_RS03255 (WP_014796594.1, 815 aa), FLELI_RS07910 (WP_245532651.1, 320 aa), FLELI_RS18525 (WP_041264981.1, 660 aa)
  N(6)-[(R)-lipoyl]-L-lysyl-[protein] + pyruvate + H(+) = N(6)-[(R)-S(8)-acetyldihydrolipoyl]-L-lysyl-[protein] + CO2
Not found in this genome: PorA (COG0674), PorB (COG1013), PorG (COG1014), PorD (COG1144), PflD (COG1882), AceE (COG2609), PDC1 (COG3961)
